# RNA biosynthesis > organelle machinery > RNA polymerase activities > plastid-encoded RNA polymerase (PEP) complex > essential co-factor components > component PAP11/MURE

Organism: Marchantia polymorpha
Source: MapMan bin assignment (MapMan store resource 538)

Genes assigned to this bin (1):
- mapoly0091s0082

Identifier: 15.6.1.2.2.11
Parent bin: RNA biosynthesis > organelle machinery > RNA polymerase activities > plastid-encoded RNA polymerase (PEP) complex > essential co-factor components
